# Cox5a
Organism: Rattus norvegicus (translated from human by orthology)
Identifier: P11240
Protein name: Cytochrome c oxidase subunit 5A, mitochondrial

Regulation collected from pathway and interaction resources:
- Mtor acts on Cox5a [ACSN; PMID 18046414]
- Binding partners, no direction known: Cops6 [HPRD, SPIKE; PMID 16169070]